Sme2.5_04829.1_g00004.1 targets (part 1 of 2)
Solanum melongena, PlantRegMap

Method: promoter scan with the factor's binding motif, no further support

Genes with the motif in their promoter (1426):
Sme2.5_00001.1_g00054.1, Sme2.5_00003.1_g00002.1, Sme2.5_00005.1_g00005.1, Sme2.5_00008.1_g00025.1, Sme2.5_00009.1_g00017.1, Sme2.5_00011.1_g00008.1, Sme2.5_00015.1_g00003.1, Sme2.5_00015.1_g00032.1, Sme2.5_00018.1_g00001.1, Sme2.5_00019.1_g00003.1, Sme2.5_00021.1_g00019.1, Sme2.5_00024.1_g00008.1, Sme2.5_00031.1_g00014.1, Sme2.5_00031.1_g00015.1, Sme2.5_00037.1_g00005.1, Sme2.5_00039.1_g00016.1, Sme2.5_00045.1_g00004.1, Sme2.5_00049.1_g00004.1, Sme2.5_00050.1_g00015.1, Sme2.5_00052.1_g00022.1, Sme2.5_00054.1_g00018.1, Sme2.5_00055.1_g00013.1, Sme2.5_00056.1_g00009.1, Sme2.5_00056.1_g00013.1, Sme2.5_00059.1_g00021.1,
Sme2.5_00060.1_g00025.1, Sme2.5_00061.1_g00006.1, Sme2.5_00064.1_g00007.1, Sme2.5_00064.1_g00016.1, Sme2.5_00065.1_g00019.1, Sme2.5_00073.1_g00014.1, Sme2.5_00081.1_g00001.1, Sme2.5_00082.1_g00005.1, Sme2.5_00084.1_g00009.1, Sme2.5_00088.1_g00022.1, Sme2.5_00089.1_g00002.1, Sme2.5_00096.1_g00001.1, Sme2.5_00117.1_g00009.1, Sme2.5_00119.1_g00020.1, Sme2.5_00120.1_g00010.1, Sme2.5_00126.1_g00013.1, Sme2.5_00126.1_g00028.1, Sme2.5_00127.1_g00026.1, Sme2.5_00135.1_g00001.1, Sme2.5_00135.1_g00008.1, Sme2.5_00136.1_g00003.1, Sme2.5_00146.1_g00013.1, Sme2.5_00153.1_g00008.1, Sme2.5_00154.1_g00013.1, Sme2.5_00163.1_g00006.1,
Sme2.5_00166.1_g00005.1, Sme2.5_00176.1_g00015.1, Sme2.5_00176.1_g00016.1, Sme2.5_00182.1_g00001.1, Sme2.5_00182.1_g00002.1, Sme2.5_00188.1_g00009.1, Sme2.5_00188.1_g00027.1, Sme2.5_00190.1_g00004.1, Sme2.5_00193.1_g00017.1, Sme2.5_00201.1_g00014.1, Sme2.5_00209.1_g00008.1, Sme2.5_00210.1_g00016.1, Sme2.5_00213.1_g00003.1, Sme2.5_00213.1_g00012.1, Sme2.5_00219.1_g00002.1, Sme2.5_00231.1_g00004.1, Sme2.5_00232.1_g00001.1, Sme2.5_00239.1_g00023.1, Sme2.5_00245.1_g00027.1, Sme2.5_00252.1_g00002.1, Sme2.5_00257.1_g00009.1, Sme2.5_00259.1_g00010.1, Sme2.5_00264.1_g00008.1, Sme2.5_00267.1_g00014.1, Sme2.5_00270.1_g00018.1,
Sme2.5_00273.1_g00015.1, Sme2.5_00285.1_g00007.1, Sme2.5_00286.1_g00016.1, Sme2.5_00289.1_g00006.1, Sme2.5_00297.1_g00020.1, Sme2.5_00301.1_g00003.1, Sme2.5_00303.1_g00016.1, Sme2.5_00308.1_g00004.1, Sme2.5_00309.1_g00011.1, Sme2.5_00312.1_g00003.1, Sme2.5_00320.1_g00009.1, Sme2.5_00321.1_g00004.1, Sme2.5_00321.1_g00014.1, Sme2.5_00321.1_g00015.1, Sme2.5_00326.1_g00009.1, Sme2.5_00326.1_g00010.1, Sme2.5_00328.1_g00034.1, Sme2.5_00341.1_g00002.1, Sme2.5_00342.1_g00004.1, Sme2.5_00349.1_g00008.1, Sme2.5_00349.1_g00010.1, Sme2.5_00352.1_g00012.1, Sme2.5_00352.1_g00013.1, Sme2.5_00353.1_g00005.1, Sme2.5_00357.1_g00006.1,
Sme2.5_00364.1_g00004.1, Sme2.5_00369.1_g00009.1, Sme2.5_00372.1_g00012.1, Sme2.5_00381.1_g00012.1, Sme2.5_00382.1_g00002.1, Sme2.5_00382.1_g00003.1, Sme2.5_00383.1_g00017.1, Sme2.5_00384.1_g00010.1, Sme2.5_00387.1_g00009.1, Sme2.5_00389.1_g00014.1, Sme2.5_00390.1_g00007.1, Sme2.5_00390.1_g00013.1, Sme2.5_00394.1_g00005.1, Sme2.5_00394.1_g00006.1, Sme2.5_00395.1_g00006.1, Sme2.5_00398.1_g00011.1, Sme2.5_00399.1_g00010.1, Sme2.5_00399.1_g00011.1, Sme2.5_00405.1_g00019.1, Sme2.5_00407.1_g00023.1, Sme2.5_00408.1_g00014.1, Sme2.5_00410.1_g00010.1, Sme2.5_00428.1_g00002.1, Sme2.5_00429.1_g00022.1, Sme2.5_00437.1_g00010.1,
Sme2.5_00442.1_g00012.1, Sme2.5_00449.1_g00009.1, Sme2.5_00460.1_g00013.1, Sme2.5_00468.1_g00006.1, Sme2.5_00469.1_g00021.1, Sme2.5_00472.1_g00013.1, Sme2.5_00472.1_g00014.1, Sme2.5_00486.1_g00002.1, Sme2.5_00489.1_g00006.1, Sme2.5_00496.1_g00009.1, Sme2.5_00511.1_g00007.1, Sme2.5_00517.1_g00005.1, Sme2.5_00518.1_g00006.1, Sme2.5_00522.1_g00023.1, Sme2.5_00536.1_g00008.1, Sme2.5_00549.1_g00004.1, Sme2.5_00552.1_g00009.1, Sme2.5_00555.1_g00013.1, Sme2.5_00562.1_g00017.1, Sme2.5_00567.1_g00006.1, Sme2.5_00569.1_g00006.1, Sme2.5_00576.1_g00008.1, Sme2.5_00578.1_g00008.1, Sme2.5_00581.1_g00008.1, Sme2.5_00582.1_g00004.1,
Sme2.5_00595.1_g00001.1, Sme2.5_00597.1_g00002.1, Sme2.5_00598.1_g00002.1, Sme2.5_00606.1_g00003.1, Sme2.5_00611.1_g00002.1, Sme2.5_00617.1_g00001.1, Sme2.5_00623.1_g00011.1, Sme2.5_00632.1_g00014.1, Sme2.5_00639.1_g00007.1, Sme2.5_00644.1_g00005.1, Sme2.5_00646.1_g00012.1, Sme2.5_00652.1_g00013.1, Sme2.5_00654.1_g00011.1, Sme2.5_00656.1_g00014.1, Sme2.5_00658.1_g00002.1, Sme2.5_00664.1_g00001.1, Sme2.5_00670.1_g00001.1, Sme2.5_00678.1_g00014.1, Sme2.5_00678.1_g00015.1, Sme2.5_00681.1_g00001.1, Sme2.5_00684.1_g00005.1, Sme2.5_00689.1_g00014.1, Sme2.5_00690.1_g00004.1, Sme2.5_00703.1_g00001.1, Sme2.5_00703.1_g00004.1,
Sme2.5_00705.1_g00011.1, Sme2.5_00709.1_g00014.1, Sme2.5_00716.1_g00012.1, Sme2.5_00718.1_g00007.1, Sme2.5_00721.1_g00011.1, Sme2.5_00722.1_g00001.1, Sme2.5_00722.1_g00011.1, Sme2.5_00731.1_g00001.1, Sme2.5_00732.1_g00007.1, Sme2.5_00737.1_g00006.1, Sme2.5_00746.1_g00005.1, Sme2.5_00746.1_g00006.1, Sme2.5_00747.1_g00003.1, Sme2.5_00747.1_g00012.1, Sme2.5_00753.1_g00003.1, Sme2.5_00761.1_g00008.1, Sme2.5_00777.1_g00012.1, Sme2.5_00780.1_g00005.1, Sme2.5_00791.1_g00007.1, Sme2.5_00795.1_g00011.1, Sme2.5_00799.1_g00012.1, Sme2.5_00805.1_g00004.1, Sme2.5_00808.1_g00005.1, Sme2.5_00812.1_g00007.1, Sme2.5_00814.1_g00004.1,
Sme2.5_00823.1_g00015.1, Sme2.5_00833.1_g00001.1, Sme2.5_00836.1_g00011.1, Sme2.5_00836.1_g00012.1, Sme2.5_00845.1_g00003.1, Sme2.5_00845.1_g00004.1, Sme2.5_00846.1_g00006.1, Sme2.5_00848.1_g00008.1, Sme2.5_00851.1_g00004.1, Sme2.5_00857.1_g00015.1, Sme2.5_00876.1_g00008.1, Sme2.5_00880.1_g00003.1, Sme2.5_00886.1_g00007.1, Sme2.5_00899.1_g00005.1, Sme2.5_00902.1_g00011.1, Sme2.5_00904.1_g00003.1, Sme2.5_00915.1_g00002.1, Sme2.5_00917.1_g00009.1, Sme2.5_00926.1_g00011.1, Sme2.5_00935.1_g00001.1, Sme2.5_00937.1_g00003.1, Sme2.5_00941.1_g00010.1, Sme2.5_00950.1_g00001.1, Sme2.5_00952.1_g00014.1, Sme2.5_00953.1_g00002.1,
Sme2.5_00956.1_g00011.1, Sme2.5_00963.1_g00001.1, Sme2.5_00965.1_g00001.1, Sme2.5_00965.1_g00011.1, Sme2.5_00969.1_g00002.1, Sme2.5_00971.1_g00019.1, Sme2.5_00981.1_g00009.1, Sme2.5_00988.1_g00003.1, Sme2.5_00992.1_g00017.1, Sme2.5_00992.1_g00027.1, Sme2.5_00996.1_g00018.1, Sme2.5_00997.1_g00011.1, Sme2.5_01003.1_g00008.1, Sme2.5_01021.1_g00012.1, Sme2.5_01030.1_g00001.1, Sme2.5_01035.1_g00001.1, Sme2.5_01035.1_g00009.1, Sme2.5_01047.1_g00012.1, Sme2.5_01053.1_g00002.1, Sme2.5_01054.1_g00005.1, Sme2.5_01054.1_g00013.1, Sme2.5_01058.1_g00004.1, Sme2.5_01072.1_g00002.1, Sme2.5_01073.1_g00009.1, Sme2.5_01073.1_g00010.1,
Sme2.5_01083.1_g00003.1, Sme2.5_01093.1_g00002.1, Sme2.5_01095.1_g00007.1, Sme2.5_01097.1_g00002.1, Sme2.5_01113.1_g00007.1, Sme2.5_01116.1_g00009.1, Sme2.5_01127.1_g00009.1, Sme2.5_01127.1_g00010.1, Sme2.5_01130.1_g00001.1, Sme2.5_01133.1_g00003.1, Sme2.5_01134.1_g00001.1, Sme2.5_01143.1_g00008.1, Sme2.5_01152.1_g00002.1, Sme2.5_01156.1_g00002.1, Sme2.5_01156.1_g00012.1, Sme2.5_01161.1_g00005.1, Sme2.5_01175.1_g00009.1, Sme2.5_01176.1_g00013.1, Sme2.5_01178.1_g00002.1, Sme2.5_01180.1_g00007.1, Sme2.5_01183.1_g00023.1, Sme2.5_01187.1_g00010.1, Sme2.5_01196.1_g00011.1, Sme2.5_01212.1_g00008.1, Sme2.5_01218.1_g00008.1,
Sme2.5_01227.1_g00003.1, Sme2.5_01235.1_g00014.1, Sme2.5_01237.1_g00003.1, Sme2.5_01239.1_g00007.1, Sme2.5_01244.1_g00002.1, Sme2.5_01244.1_g00003.1, Sme2.5_01244.1_g00008.1, Sme2.5_01248.1_g00004.1, Sme2.5_01254.1_g00007.1, Sme2.5_01262.1_g00007.1, Sme2.5_01271.1_g00010.1, Sme2.5_01283.1_g00010.1, Sme2.5_01286.1_g00006.1, Sme2.5_01307.1_g00009.1, Sme2.5_01311.1_g00007.1, Sme2.5_01342.1_g00001.1, Sme2.5_01346.1_g00003.1, Sme2.5_01355.1_g00003.1, Sme2.5_01356.1_g00007.1, Sme2.5_01362.1_g00001.1, Sme2.5_01362.1_g00003.1, Sme2.5_01364.1_g00004.1, Sme2.5_01366.1_g00005.1, Sme2.5_01375.1_g00005.1, Sme2.5_01377.1_g00003.1,
Sme2.5_01385.1_g00006.1, Sme2.5_01385.1_g00009.1, Sme2.5_01385.1_g00010.1, Sme2.5_01396.1_g00010.1, Sme2.5_01398.1_g00008.1, Sme2.5_01409.1_g00004.1, Sme2.5_01410.1_g00007.1, Sme2.5_01410.1_g00008.1, Sme2.5_01411.1_g00007.1, Sme2.5_01413.1_g00007.1, Sme2.5_01428.1_g00010.1, Sme2.5_01430.1_g00008.1, Sme2.5_01431.1_g00001.1, Sme2.5_01433.1_g00002.1, Sme2.5_01433.1_g00003.1, Sme2.5_01433.1_g00010.1, Sme2.5_01448.1_g00010.1, Sme2.5_01450.1_g00004.1, Sme2.5_01453.1_g00003.1, Sme2.5_01459.1_g00009.1, Sme2.5_01465.1_g00004.1, Sme2.5_01468.1_g00011.1, Sme2.5_01472.1_g00008.1, Sme2.5_01474.1_g00006.1, Sme2.5_01495.1_g00011.1,
Sme2.5_01500.1_g00004.1, Sme2.5_01502.1_g00006.1, Sme2.5_01502.1_g00011.1, Sme2.5_01516.1_g00003.1, Sme2.5_01519.1_g00005.1, Sme2.5_01532.1_g00007.1, Sme2.5_01534.1_g00007.1, Sme2.5_01535.1_g00006.1, Sme2.5_01542.1_g00001.1, Sme2.5_01542.1_g00002.1, Sme2.5_01548.1_g00006.1, Sme2.5_01576.1_g00003.1, Sme2.5_01584.1_g00007.1, Sme2.5_01594.1_g00006.1, Sme2.5_01595.1_g00005.1, Sme2.5_01607.1_g00022.1, Sme2.5_01613.1_g00005.1, Sme2.5_01622.1_g00011.1, Sme2.5_01630.1_g00006.1, Sme2.5_01632.1_g00006.1, Sme2.5_01649.1_g00002.1, Sme2.5_01652.1_g00013.1, Sme2.5_01653.1_g00001.1, Sme2.5_01656.1_g00014.1, Sme2.5_01659.1_g00008.1,
Sme2.5_01664.1_g00004.1, Sme2.5_01665.1_g00004.1, Sme2.5_01667.1_g00002.1, Sme2.5_01667.1_g00003.1, Sme2.5_01671.1_g00007.1, Sme2.5_01685.1_g00003.1, Sme2.5_01686.1_g00005.1, Sme2.5_01690.1_g00004.1, Sme2.5_01718.1_g00011.1, Sme2.5_01720.1_g00010.1, Sme2.5_01735.1_g00014.1, Sme2.5_01737.1_g00004.1, Sme2.5_01766.1_g00004.1, Sme2.5_01779.1_g00003.1, Sme2.5_01785.1_g00014.1, Sme2.5_01786.1_g00007.1, Sme2.5_01804.1_g00009.1, Sme2.5_01811.1_g00005.1, Sme2.5_01811.1_g00021.1, Sme2.5_01815.1_g00004.1, Sme2.5_01821.1_g00003.1, Sme2.5_01821.1_g00004.1, Sme2.5_01826.1_g00004.1, Sme2.5_01835.1_g00010.1, Sme2.5_01849.1_g00003.1,
Sme2.5_01851.1_g00004.1, Sme2.5_01862.1_g00005.1, Sme2.5_01862.1_g00006.1, Sme2.5_01869.1_g00007.1, Sme2.5_01879.1_g00001.1, Sme2.5_01879.1_g00004.1, Sme2.5_01882.1_g00002.1, Sme2.5_01887.1_g00007.1, Sme2.5_01888.1_g00006.1, Sme2.5_01894.1_g00010.1, Sme2.5_01906.1_g00012.1, Sme2.5_01922.1_g00007.1, Sme2.5_01925.1_g00004.1, Sme2.5_01927.1_g00008.1, Sme2.5_01935.1_g00009.1, Sme2.5_01943.1_g00011.1, Sme2.5_01943.1_g00017.1, Sme2.5_01944.1_g00013.1, Sme2.5_01952.1_g00004.1, Sme2.5_01954.1_g00005.1, Sme2.5_01958.1_g00003.1, Sme2.5_01965.1_g00002.1, Sme2.5_01967.1_g00004.1, Sme2.5_01975.1_g00004.1, Sme2.5_01985.1_g00005.1,
Sme2.5_01990.1_g00007.1, Sme2.5_01995.1_g00005.1, Sme2.5_01997.1_g00004.1, Sme2.5_02000.1_g00019.1, Sme2.5_02004.1_g00006.1, Sme2.5_02053.1_g00007.1, Sme2.5_02056.1_g00002.1, Sme2.5_02059.1_g00006.1, Sme2.5_02064.1_g00001.1, Sme2.5_02071.1_g00007.1, Sme2.5_02071.1_g00008.1, Sme2.5_02071.1_g00009.1, Sme2.5_02075.1_g00003.1, Sme2.5_02075.1_g00005.1, Sme2.5_02075.1_g00008.1, Sme2.5_02077.1_g00006.1, Sme2.5_02079.1_g00002.1, Sme2.5_02085.1_g00003.1, Sme2.5_02117.1_g00008.1, Sme2.5_02124.1_g00006.1, Sme2.5_02125.1_g00004.1, Sme2.5_02132.1_g00004.1, Sme2.5_02137.1_g00002.1, Sme2.5_02162.1_g00004.1, Sme2.5_02183.1_g00006.1,
Sme2.5_02192.1_g00012.1, Sme2.5_02209.1_g00004.1, Sme2.5_02213.1_g00002.1, Sme2.5_02216.1_g00001.1, Sme2.5_02220.1_g00002.1, Sme2.5_02222.1_g00004.1, Sme2.5_02235.1_g00002.1, Sme2.5_02248.1_g00006.1, Sme2.5_02252.1_g00003.1, Sme2.5_02264.1_g00002.1, Sme2.5_02273.1_g00003.1, Sme2.5_02278.1_g00007.1, Sme2.5_02295.1_g00001.1, Sme2.5_02296.1_g00007.1, Sme2.5_02297.1_g00005.1, Sme2.5_02302.1_g00006.1, Sme2.5_02310.1_g00003.1, Sme2.5_02310.1_g00008.1, Sme2.5_02317.1_g00002.1, Sme2.5_02330.1_g00002.1, Sme2.5_02331.1_g00005.1, Sme2.5_02332.1_g00003.1, Sme2.5_02332.1_g00004.1, Sme2.5_02339.1_g00003.1, Sme2.5_02348.1_g00003.1,
Sme2.5_02355.1_g00004.1, Sme2.5_02361.1_g00005.1, Sme2.5_02370.1_g00009.1, Sme2.5_02372.1_g00003.1, Sme2.5_02376.1_g00007.1, Sme2.5_02376.1_g00008.1, Sme2.5_02377.1_g00004.1, Sme2.5_02378.1_g00001.1, Sme2.5_02385.1_g00001.1, Sme2.5_02397.1_g00009.1, Sme2.5_02397.1_g00010.1, Sme2.5_02398.1_g00004.1, Sme2.5_02404.1_g00004.1, Sme2.5_02404.1_g00005.1, Sme2.5_02417.1_g00005.1, Sme2.5_02418.1_g00002.1, Sme2.5_02440.1_g00004.1, Sme2.5_02445.1_g00014.1, Sme2.5_02445.1_g00015.1, Sme2.5_02458.1_g00008.1, Sme2.5_02471.1_g00003.1, Sme2.5_02484.1_g00003.1, Sme2.5_02493.1_g00008.1, Sme2.5_02495.1_g00012.1, Sme2.5_02502.1_g00001.1,
Sme2.5_02502.1_g00002.1, Sme2.5_02507.1_g00006.1, Sme2.5_02511.1_g00006.1, Sme2.5_02527.1_g00006.1, Sme2.5_02530.1_g00005.1, Sme2.5_02533.1_g00008.1, Sme2.5_02548.1_g00004.1, Sme2.5_02555.1_g00008.1, Sme2.5_02569.1_g00001.1, Sme2.5_02569.1_g00002.1, Sme2.5_02587.1_g00003.1, Sme2.5_02587.1_g00004.1, Sme2.5_02609.1_g00003.1, Sme2.5_02621.1_g00001.1, Sme2.5_02622.1_g00004.1, Sme2.5_02622.1_g00005.1, Sme2.5_02625.1_g00005.1, Sme2.5_02626.1_g00008.1, Sme2.5_02633.1_g00009.1, Sme2.5_02663.1_g00003.1, Sme2.5_02664.1_g00005.1, Sme2.5_02665.1_g00003.1, Sme2.5_02672.1_g00001.1, Sme2.5_02675.1_g00002.1, Sme2.5_02680.1_g00007.1,
Sme2.5_02699.1_g00005.1, Sme2.5_02699.1_g00006.1, Sme2.5_02700.1_g00001.1, Sme2.5_02706.1_g00003.1, Sme2.5_02722.1_g00002.1, Sme2.5_02725.1_g00005.1, Sme2.5_02734.1_g00003.1, Sme2.5_02734.1_g00004.1, Sme2.5_02738.1_g00008.1, Sme2.5_02750.1_g00006.1, Sme2.5_02754.1_g00014.1, Sme2.5_02773.1_g00004.1, Sme2.5_02775.1_g00009.1, Sme2.5_02782.1_g00011.1, Sme2.5_02786.1_g00008.1, Sme2.5_02812.1_g00003.1, Sme2.5_02813.1_g00006.1, Sme2.5_02819.1_g00001.1, Sme2.5_02822.1_g00004.1, Sme2.5_02822.1_g00005.1, Sme2.5_02831.1_g00007.1, Sme2.5_02831.1_g00009.1, Sme2.5_02831.1_g00011.1, Sme2.5_02837.1_g00003.1, Sme2.5_02845.1_g00007.1,
Sme2.5_02845.1_g00012.1, Sme2.5_02845.1_g00013.1, Sme2.5_02878.1_g00009.1, Sme2.5_02884.1_g00004.1, Sme2.5_02890.1_g00007.1, Sme2.5_02895.1_g00002.1, Sme2.5_02901.1_g00005.1, Sme2.5_02932.1_g00010.1, Sme2.5_02944.1_g00005.1, Sme2.5_02962.1_g00003.1, Sme2.5_02972.1_g00010.1, Sme2.5_02973.1_g00005.1, Sme2.5_03007.1_g00003.1, Sme2.5_03014.1_g00009.1, Sme2.5_03016.1_g00001.1, Sme2.5_03016.1_g00006.1, Sme2.5_03030.1_g00003.1, Sme2.5_03030.1_g00004.1, Sme2.5_03040.1_g00001.1, Sme2.5_03045.1_g00008.1, Sme2.5_03068.1_g00001.1, Sme2.5_03073.1_g00004.1, Sme2.5_03112.1_g00008.1, Sme2.5_03118.1_g00001.1, Sme2.5_03118.1_g00011.1,
Sme2.5_03121.1_g00007.1, Sme2.5_03129.1_g00013.1, Sme2.5_03130.1_g00004.1, Sme2.5_03131.1_g00010.1, Sme2.5_03136.1_g00003.1, Sme2.5_03140.1_g00005.1, Sme2.5_03145.1_g00002.1, Sme2.5_03174.1_g00004.1, Sme2.5_03176.1_g00002.1, Sme2.5_03196.1_g00001.1, Sme2.5_03203.1_g00008.1, Sme2.5_03229.1_g00007.1, Sme2.5_03231.1_g00006.1, Sme2.5_03231.1_g00007.1, Sme2.5_03233.1_g00007.1, Sme2.5_03249.1_g00005.1, Sme2.5_03253.1_g00013.1, Sme2.5_03271.1_g00008.1, Sme2.5_03279.1_g00001.1, Sme2.5_03290.1_g00007.1, Sme2.5_03297.1_g00004.1, Sme2.5_03297.1_g00005.1, Sme2.5_03323.1_g00004.1, Sme2.5_03323.1_g00005.1, Sme2.5_03347.1_g00012.1,
Sme2.5_03370.1_g00006.1, Sme2.5_03375.1_g00003.1, Sme2.5_03400.1_g00001.1, Sme2.5_03412.1_g00004.1, Sme2.5_03434.1_g00001.1, Sme2.5_03437.1_g00001.1, Sme2.5_03447.1_g00003.1, Sme2.5_03458.1_g00001.1, Sme2.5_03463.1_g00006.1, Sme2.5_03464.1_g00008.1, Sme2.5_03476.1_g00005.1, Sme2.5_03483.1_g00007.1, Sme2.5_03490.1_g00002.1, Sme2.5_03500.1_g00006.1, Sme2.5_03502.1_g00002.1, Sme2.5_03502.1_g00004.1, Sme2.5_03507.1_g00003.1, Sme2.5_03507.1_g00006.1, Sme2.5_03509.1_g00002.1, Sme2.5_03509.1_g00003.1, Sme2.5_03520.1_g00002.1, Sme2.5_03522.1_g00003.1, Sme2.5_03526.1_g00002.1, Sme2.5_03535.1_g00005.1, Sme2.5_03541.1_g00002.1,
Sme2.5_03546.1_g00001.1, Sme2.5_03563.1_g00004.1, Sme2.5_03564.1_g00008.1, Sme2.5_03584.1_g00004.1, Sme2.5_03591.1_g00002.1, Sme2.5_03596.1_g00005.1, Sme2.5_03596.1_g00006.1, Sme2.5_03598.1_g00004.1, Sme2.5_03603.1_g00002.1, Sme2.5_03607.1_g00004.1, Sme2.5_03613.1_g00004.1, Sme2.5_03616.1_g00008.1, Sme2.5_03618.1_g00006.1, Sme2.5_03633.1_g00001.1, Sme2.5_03641.1_g00004.1, Sme2.5_03665.1_g00003.1, Sme2.5_03671.1_g00005.1, Sme2.5_03679.1_g00004.1, Sme2.5_03687.1_g00011.1, Sme2.5_03689.1_g00004.1, Sme2.5_03689.1_g00005.1, Sme2.5_03694.1_g00001.1, Sme2.5_03704.1_g00003.1, Sme2.5_03720.1_g00007.1, Sme2.5_03746.1_g00002.1,
Sme2.5_03758.1_g00002.1, Sme2.5_03763.1_g00003.1, Sme2.5_03765.1_g00001.1, Sme2.5_03765.1_g00003.1, Sme2.5_03773.1_g00005.1, Sme2.5_03787.1_g00009.1, Sme2.5_03788.1_g00004.1, Sme2.5_03795.1_g00005.1, Sme2.5_03834.1_g00004.1, Sme2.5_03839.1_g00009.1, Sme2.5_03840.1_g00003.1, Sme2.5_03852.1_g00001.1, Sme2.5_03854.1_g00005.1, Sme2.5_03854.1_g00006.1, Sme2.5_03856.1_g00006.1, Sme2.5_03872.1_g00003.1, Sme2.5_03906.1_g00003.1, Sme2.5_03916.1_g00002.1, Sme2.5_03922.1_g00001.1, Sme2.5_03929.1_g00002.1, Sme2.5_03951.1_g00011.1, Sme2.5_03959.1_g00004.1, Sme2.5_03961.1_g00004.1, Sme2.5_03967.1_g00002.1, Sme2.5_03970.1_g00004.1,
Sme2.5_03981.1_g00003.1, Sme2.5_03982.1_g00002.1, Sme2.5_04036.1_g00007.1, Sme2.5_04060.1_g00004.1, Sme2.5_04061.1_g00001.1, Sme2.5_04065.1_g00004.1, Sme2.5_04069.1_g00007.1, Sme2.5_04071.1_g00003.1, Sme2.5_04081.1_g00005.1, Sme2.5_04090.1_g00003.1, Sme2.5_04097.1_g00006.1, Sme2.5_04099.1_g00002.1, Sme2.5_04111.1_g00002.1, Sme2.5_04142.1_g00001.1, Sme2.5_04145.1_g00006.1, Sme2.5_04149.1_g00004.1, Sme2.5_04149.1_g00005.1, Sme2.5_04158.1_g00001.1, Sme2.5_04171.1_g00002.1, Sme2.5_04179.1_g00001.1, Sme2.5_04182.1_g00002.1, Sme2.5_04193.1_g00002.1, Sme2.5_04207.1_g00005.1, Sme2.5_04212.1_g00004.1, Sme2.5_04229.1_g00002.1,
Sme2.5_04242.1_g00006.1, Sme2.5_04263.1_g00005.1, Sme2.5_04278.1_g00003.1, Sme2.5_04293.1_g00005.1, Sme2.5_04296.1_g00003.1, Sme2.5_04306.1_g00003.1, Sme2.5_04345.1_g00007.1, Sme2.5_04354.1_g00004.1, Sme2.5_04357.1_g00003.1, Sme2.5_04358.1_g00003.1, Sme2.5_04382.1_g00004.1, Sme2.5_04399.1_g00003.1, Sme2.5_04405.1_g00006.1, Sme2.5_04413.1_g00010.1, Sme2.5_04432.1_g00002.1, Sme2.5_04466.1_g00003.1, Sme2.5_04472.1_g00006.1, Sme2.5_04477.1_g00007.1, Sme2.5_04507.1_g00004.1, Sme2.5_04507.1_g00005.1, Sme2.5_04509.1_g00002.1, Sme2.5_04528.1_g00006.1, Sme2.5_04532.1_g00003.1, Sme2.5_04545.1_g00009.1, Sme2.5_04550.1_g00002.1,
Sme2.5_04552.1_g00005.1, Sme2.5_04570.1_g00003.1, Sme2.5_04594.1_g00001.1, Sme2.5_04602.1_g00006.1, Sme2.5_04610.1_g00004.1, Sme2.5_04615.1_g00004.1, Sme2.5_04622.1_g00003.1, Sme2.5_04623.1_g00003.1, Sme2.5_04625.1_g00004.1, Sme2.5_04651.1_g00004.1, Sme2.5_04651.1_g00005.1, Sme2.5_04651.1_g00006.1, Sme2.5_04651.1_g00008.1, Sme2.5_04660.1_g00006.1, Sme2.5_04665.1_g00001.1, Sme2.5_04668.1_g00002.1, Sme2.5_04669.1_g00006.1, Sme2.5_04681.1_g00003.1, Sme2.5_04692.1_g00002.1, Sme2.5_04701.1_g00005.1, Sme2.5_04723.1_g00004.1, Sme2.5_04726.1_g00001.1, Sme2.5_04726.1_g00002.1, Sme2.5_04728.1_g00005.1, Sme2.5_04752.1_g00001.1
